Other glycan degradation - Cohnella abietis
KEGG pathway cohn00511
Organism: Cohnella abietis (Prokaryotes > Bacteria > Bacilli > Cohnella)
Projected from a reference pathway through KEGG orthologs, so not all of it need apply to this organism.
Class: Metabolism > Glycan biosynthesis and metabolism

## Genes
* lacZ_1 (KCTCHS21_13640): beta-galactosidase [K01190; EC 3.2.1.23]
* lacZ_2 (KCTCHS21_23400): beta-galactosidase [K01190; EC 3.2.1.23]
* lacZ_3 (KCTCHS21_24250): beta-galactosidase [K01190; EC 3.2.1.23]
* lacZ_4 (KCTCHS21_53150): beta-galactosidase [K01190; EC 3.2.1.23]
* KCTCHS21_34920: N-acetyl-beta-D-glucosaminidase [K12373; EC 3.2.1.52]
* KCTCHS21_59250: N-acetyl-beta-D-glucosaminidase [K12373; EC 3.2.1.52]
* KCTCHS21_07050: alpha-mannosidase [K01191; EC 3.2.1.24]
* KCTCHS21_09630: hypothetical protein [K01191; EC 3.2.1.24]
* KCTCHS21_09890: alpha-mannosidase [K01191; EC 3.2.1.24]
* KCTCHS21_10830: alpha-mannosidase [K01191; EC 3.2.1.24]
* KCTCHS21_13200: alpha-mannosidase [K01191; EC 3.2.1.24]
* ypdB (KCTCHS21_21580): alpha-mannosidase [K01191; EC 3.2.1.24]
* KCTCHS21_23430: alpha-mannosidase [K01191; EC 3.2.1.24]
* KCTCHS21_45950: hypothetical protein [K01191; EC 3.2.1.24]
* KCTCHS21_47930: alpha-mannosidase [K01191; EC 3.2.1.24]
* KCTCHS21_13440: beta-mannosidase [K01192; EC 3.2.1.25]
* KCTCHS21_21230: beta-mannosidase [K01192; EC 3.2.1.25]
* KCTCHS21_51290: beta-mannosidase [K01192; EC 3.2.1.25]
* KCTCHS21_59700: beta-mannosidase [K01192; EC 3.2.1.25]
* KCTCHS21_49230: alpha-L-fucosidase [K01206; EC 3.2.1.51]
* KCTCHS21_11060: alpha/beta hydrolase [K15923; EC 3.2.1.51]
* KCTCHS21_20510: hypothetical protein [K15923; EC 3.2.1.51]
* KCTCHS21_20590: hypothetical protein [K15923; EC 3.2.1.51]
* KCTCHS21_22250: hypothetical protein [K15923; EC 3.2.1.51]
* KCTCHS21_49340: glucosylceramidase [K01201; EC 3.2.1.45]
* srfJ (KCTCHS21_52160): glycosyl hydrolase [K01201; EC 3.2.1.45]
